Pentose phosphate pathway - Streptomyces luteireticuli
KEGG pathway slua00030
Organism: Streptomyces luteireticuli (Prokaryotes > Bacteria > Actinomycetota > Streptomyces)
Derived from the reference map by orthology, which does not show that the pathway is active here.
Class: Metabolism > Carbohydrate metabolism

Pentose phosphate pathway (Pentose phosphate cycle) (module M00004, complete in this genome)
1. beta-D-Glucose 6-phosphate => D-Glucono-1,5-lactone 6-phosphate. beta-D-Glucose 6-phosphate + NADP+ <=> D-Glucono-1,5-lactone 6-phosphate + NADPH + H+ (R02736, EC 1.1.1.363, 1.1.1.49). Catalysed by glucose-6-phosphate 1-dehydrogenase: zwf (AB8735_10395), zwf (AB8735_30645). Alternatively: beta-D-Glucose 6-phosphate + NAD+ <=> D-Glucono-1,5-lactone 6-phosphate + NADH + H+ (R10907, EC 1.1.1.363). Catalysed by glucose-6-phosphate 1-dehydrogenase: zwf.
2. D-Glucono-1,5-lactone 6-phosphate => 6-Phospho-D-gluconate. D-Glucono-1,5-lactone 6-phosphate + H2O <=> 6-Phospho-D-gluconate (R02035, EC 3.1.1.31). Catalysed by 6-phosphogluconolactonase: pgl (AB8735_10405).
3. 6-Phospho-D-gluconate => D-Ribulose 5-phosphate. 6-Phospho-D-gluconate + NADP+ <=> D-Ribulose 5-phosphate + CO2 + NADPH + H+ (R01528, EC 1.1.1.44). Catalysed by 6-phosphogluconate dehydrogenase: gndA (AB8735_05830), gnd (AB8735_19450). Alternatively: 6-Phospho-D-gluconate + NAD+ <=> D-Ribulose 5-phosphate + CO2 + NADH + H+ (R10221, EC 1.1.1.343). Catalysed by 6-phosphogluconate dehydrogenase: gndA, gnd.
4. D-Ribulose 5-phosphate <=> D-Xylulose 5-phosphate (R01529, EC 5.1.3.1). Catalysed by ribulose-phosphate 3-epimerase: rpe (AB8735_08040).
5. From the product of step 3: D-Ribulose 5-phosphate <=> D-Ribose 5-phosphate. D-Ribose 5-phosphate <=> D-Ribulose 5-phosphate (R01056, EC 5.3.1.6). Catalysed by ribose 5-phosphate isomerase B: AB8735_14400.
6. D-Ribose 5-phosphate + D-Xylulose 5-phosphate <=> Sedoheptulose 7-phosphate + D-Glyceraldehyde 3-phosphate. Sedoheptulose 7-phosphate + D-Glyceraldehyde 3-phosphate <=> D-Ribose 5-phosphate + D-Xylulose 5-phosphate (R01641, EC 2.2.1.1). Catalysed by transketolase: tkt (AB8735_10385), AB8735_30515, tkt (AB8735_30640), AB8735_39320.
7. Sedoheptulose 7-phosphate + D-Glyceraldehyde 3-phosphate <=> D-Erythrose 4-phosphate + D-Fructose 6-phosphate (R08575, EC 2.2.1.2). Catalysed by transaldolase: tal (AB8735_10390), AB8735_28065, AB8735_31205.
8. D-Erythrose 4-phosphate + D-Xylulose 5-phosphate <=> D-Fructose 6-phosphate + D-Glyceraldehyde 3-phosphate. D-Fructose 6-phosphate + D-Glyceraldehyde 3-phosphate <=> D-Erythrose 4-phosphate + D-Xylulose 5-phosphate (R01067, EC 2.2.1.1). Catalysed by transketolase: tkt, AB8735_30515, AB8735_39320.
9. D-Fructose 6-phosphate <=> alpha-D-Glucose 6-phosphate. alpha-D-Glucose 6-phosphate <=> D-Fructose 6-phosphate (R13199, EC 5.3.1.9). Catalysed by glucose-6-phosphate isomerase: pgi (AB8735_10410).
10. alpha-D-Glucose 6-phosphate <=> beta-D-Glucose 6-phosphate (R02739, EC 5.3.1.9). Catalysed by glucose-6-phosphate isomerase: pgi.

Formaldehyde assimilation, ribulose monophosphate pathway (module M00345, partly present)
1. D-Ribulose 5-phosphate + Formaldehyde <=> D-arabino-Hex-3-ulose 6-phosphate. Reaction R05338. No gene is listed for this step.
2. D-arabino-Hex-3-ulose 6-phosphate <=> D-Fructose 6-phosphate. Reaction R05339. No gene is listed for this step.
3. D-Fructose 6-phosphate => D-Fructose 1,6-bisphosphate. ATP + D-Fructose 6-phosphate <=> ADP + D-Fructose 1,6-bisphosphate (R00756, EC 2.7.1.11). Catalysed by ATP-dependent phosphofructokinase / diphosphate-dependent phosphofructokinase: AB8735_11170, AB8735_25885, AB8735_32620.
4. D-Fructose 1,6-bisphosphate <=> D-Glyceraldehyde 3-phosphate. D-Fructose 1,6-bisphosphate <=> Glycerone phosphate + D-Glyceraldehyde 3-phosphate (R01068, EC 4.1.2.13). Catalysed by fructose-bisphosphate aldolase, class II: fbaA (AB8735_18800), AB8735_21910.

Further reactions
  2-Dehydro-3-deoxy-6-phospho-D-gluconate <=> D-Glyceraldehyde 3-phosphate + Pyruvate (R05605, EC 4.1.2.14). Catalysed by 2-dehydro-3-deoxyphosphogluconate aldolase / (4S)-4-hydroxy-2-oxoglutarate aldolase: eda (AB8735_12540), AB8735_29490.
  D-Ribose 5-phosphate <=> 5-Phospho-alpha-D-ribose 1-diphosphate. ATP + D-Ribose 5-phosphate <=> AMP + 5-Phospho-alpha-D-ribose 1-diphosphate (R01049, EC 2.7.6.1). Catalysed by ribose-phosphate pyrophosphokinase: AB8735_16480.
  2-Dehydro-3-deoxy-D-gluconate => 2-Dehydro-3-deoxy-6-phospho-D-gluconate. ATP + 2-Dehydro-3-deoxy-D-gluconate <=> ADP + 2-Dehydro-3-deoxy-6-phospho-D-gluconate (R01541, EC 2.7.1.45). Catalysed by 2-dehydro-3-deoxygluconokinase: AB8735_23525.
  D-Xylulose 5-phosphate => D-Glyceraldehyde 3-phosphate. D-Xylulose 5-phosphate + Orthophosphate <=> Acetyl phosphate + D-Glyceraldehyde 3-phosphate + H2O (R01621, EC 4.1.2.9). Catalysed by xylulose-5-phosphate/fructose-6-phosphate phosphoketolase: AB8735_01240, AB8735_03410.
  D-Fructose 6-phosphate <=> D-Fructose 1,6-bisphosphate. Diphosphate + D-Fructose 6-phosphate <=> Orthophosphate + D-Fructose 1,6-bisphosphate (R00764, EC 2.7.1.90). Catalysed by ATP-dependent phosphofructokinase / diphosphate-dependent phosphofructokinase: AB8735_11170, AB8735_25885, AB8735_32620.
  D-Fructose 1,6-bisphosphate => D-Fructose 6-phosphate. D-Fructose 1,6-bisphosphate + H2O <=> D-Fructose 6-phosphate + Orthophosphate (R00762, EC 3.1.3.11). Catalysed by fructose-1,6-bisphosphatase II: glpX (AB8735_23910).
  alpha-D-Glucose 6-phosphate <=> beta-D-Fructose 6-phosphate (R02740, EC 5.3.1.9). Catalysed by glucose-6-phosphate isomerase: pgi.
  D-Gluconic acid => 6-Phospho-D-gluconate. ATP + D-Gluconic acid <=> ADP + 6-Phospho-D-gluconate (R01737, EC 2.7.1.12). Catalysed by gluconokinase: AB8735_22965.
  D-Ribose <=> D-Ribose 5-phosphate. ATP + D-Ribose <=> ADP + D-Ribose 5-phosphate (R01051, EC 2.7.1.15). Catalysed by ribokinase: AB8735_00270.
  2-Deoxy-D-ribose 5-phosphate <=> D-Glyceraldehyde 3-phosphate. 2-Deoxy-D-ribose 5-phosphate <=> D-Glyceraldehyde 3-phosphate + Acetaldehyde (R01066, EC 4.1.2.4). Catalysed by deoxyribose-phosphate aldolase: deoC (AB8735_23185).
  Deoxyribose <=> 2-Deoxy-D-ribose 5-phosphate. 2-Deoxy-D-ribose 5-phosphate + ADP <=> Deoxyribose + ATP (R02750, EC 2.7.1.15). Catalysed by ribokinase: AB8735_00270.

Modules complete in this genome
  Pentose phosphate pathway (Pentose phosphate cycle) (M00004)
  PRPP biosynthesis, ribose-5P => PRPP (M00005)
  Pentose phosphate pathway, oxidative phase, glucose-6P => ribulose-5P (M00006)
  Pentose phosphate pathway, non-oxidative phase, fructose-6P => ribose-5P (M00007)
